A KEGG organism pathway
Organism: Thalassoglobus polymorphus (Prokaryotes > Bacteria > Planctomycetota > Thalassoglobus)
Derived from the reference map by orthology, which does not show that the pathway is active here.

## Interactions and regulation (reference wiring, genes placed by orthology)
- Key: -> activation, -| inhibition, => induced expression, =| repressed expression, --- binding, -+- dissociation, ..> indirect effect, -/- lost interaction, ... state change.
- macA_1 --- mdtC/bepE_2/acrF
- the complex of macA_1 + mdtC/bepE_2/acrF --- Mal48_04820 [tolC]/Mal48_04950 [tolC]
- lpxA -> KDO2-lipid A

## Genes
- htrA_1 (Mal48_08750): Putative serine protease HtrA [K04771; EC 3.4.21.107]
- mucD_1 (Mal48_08800): putative periplasmic serine endoprotease DegP-like precursor [K04771; EC 3.4.21.107]
- mucD_2 (Mal48_35100): putative periplasmic serine endoprotease DegP-like precursor [K04771; EC 3.4.21.107]
- degP (Mal48_43110): Periplasmic serine endoprotease DegP precursor [K04771; EC 3.4.21.107]
- ppiA (Mal48_48420): Peptidyl-prolyl cis-trans isomerase A precursor [K03767; EC 5.2.1.8]
- macA_1 (Mal48_06730): Macrolide export protein MacA [K03585]
- mdtC (Mal48_06740): Multidrug resistance protein MdtC [K18138]
- bepE_2 (Mal48_12740): Efflux pump membrane transporter BepE [K18138]
- acrF (Mal48_46370): Multidrug export protein AcrF [K18138]
- Mal48_04820: Outer membrane efflux protein [K12340]
- Mal48_04950: Outer membrane efflux protein [K12340]
- lpxA (Mal48_09810): Acyl-[acyl-carrier-protein]--UDP-N-acetylglucosamine O-acyltransferase [K00677; EC 2.3.1.129]

This pathway is Cationic antimicrobial peptide (CAMP) resistance - Thalassoglobus polymorphus.
KEGG pathway tpol01503
Class: Human Diseases > Drug resistance: antimicrobial
